A KEGG organism pathway
Organism: Pezoporus occidentalis (night parrot) (Eukaryotes > Animals > Birds > Psittaciformes)
The steps and any description are KEGG's general ones. This genome's genes are matched to them by orthology.
Only part of this genome's gene assignments is listed here.

Reaction sequence 1:
1. Starch => D-Glucose 1-phosphate. Starch + Orthophosphate <=> Amylose + D-Glucose 1-phosphate (R02111, EC 2.4.1.1). Catalysed by glycogen debranching enzyme: AGL (134157325).
2. D-Glucose 1-phosphate <=> D-Glucose 6-phosphate (R08639, EC 5.4.2.2). Catalysed by phosphoglucomutase: PGM1 (134163036).

Further reactions:
D-Glucose => D-Glucose 6-phosphate. ATP + D-Glucose <=> ADP + D-Glucose 6-phosphate (R00299, EC 2.7.1.2). Catalysed by glucokinase: GCK (134171766).
D-Glucose 6-phosphate => D-Glucose. D-Glucose 6-phosphate + H2O <=> D-Glucose + Orthophosphate (R00303, EC 3.1.3.9). Catalysed by glucose-6-phosphatase: G6PC2 (134156603), G6PC1 (134168803).
D-Glucose 1-phosphate => alpha-D-Glucose 1,6-bisphosphate. 3-Phospho-D-glyceroyl phosphate + D-Glucose 1-phosphate <=> 3-Phospho-D-glycerate + alpha-D-Glucose 1,6-bisphosphate (R01660, EC 2.7.1.106). Catalysed by glucose-1,6-bisphosphate synthase: PGM2L1 (134169501).
Maltose => D-Glucose. Maltose + H2O <=> 2 D-Glucose (R00028, EC 3.2.1.20). Catalysed by lysosomal alpha-glucosidase: 134158215, GAA (134166597); neutral alpha-glucosidase C: GANC (134172534).
UDP-glucose => D-Glucose 1-phosphate. UDP-glucose + H2O <=> UMP + D-Glucose 1-phosphate (R00287, EC 3.6.1.9). Catalysed by ectonucleotide pyrophosphatase/phosphodiesterase family member 1/3: ENPP1 (134174518), ENPP3 (134174519).
Sucrose => D-Glucose + D-Fructose. Sucrose + H2O <=> D-Fructose + D-Glucose (R00801, EC 3.2.1.20). Catalysed by lysosomal alpha-glucosidase: 134158215, GAA; neutral alpha-glucosidase C: GANC.

Name of this pathway: Starch and sucrose metabolism - Pezoporus occidentalis (night parrot)
KEGG pathway pocc00500
Class: Metabolism > Carbohydrate metabolism
